A KEGG organism pathway
Organism: Alligator sinensis (Chinese alligator) (Eukaryotes > Animals > Reptiles > Crocodylia)
Projected from a reference pathway through KEGG orthologs, so not all of it need apply to this organism.

Reaction sequence 1:
1. 1-Phosphatidyl-D-myo-inositol => (GlcNAc)1 (Ino-P)1. UDP-N-acetyl-D-glucosamine + 1-Phosphatidyl-D-myo-inositol <=> UDP + G00143 (R05916, EC 2.4.1.198). Catalysed by phosphatidylinositol N-acetylglucosaminyltransferase subunit A: PIGA (102368294); phosphatidylinositol N-acetylglucosaminyltransferase subunit H: PIGH (102372876); phosphatidylinositol N-acetylglucosaminyltransferase subunit C: PIGC (102384627); phosphatidylinositol N-acetylglucosaminyltransferase subunit Q: PIGQ (102377140); phosphatidylinositol N-acetylglucosaminyltransferase subunit P: PIGP (102384875); dolichol phosphate-mannose biosynthesis regulatory protein: DPM2 (112551255); phosphatidylinositol N-acetylglucosaminyltransferase subunit Y: PIGY (102381869).
2. (GlcNAc)1 (Ino-P)1 => (GlcN)1 (Ino-P)1. G00143 + H2O <=> G00144 + Acetate (R05917, EC 3.5.1.89). Catalysed by N-acetylglucosaminylphosphatidylinositol deacetylase: PIGL (102367899).
3. (GlcN)1 (Ino-P)1 => (GlcN)1 (Ino(acyl)-P)1. G00144 + Palmitoyl-CoA <=> G00145 + CoA (R05918, EC 2.3.-.-). Catalysed by glucosaminylphosphatidylinositol acyltransferase: PIGW (102368910).
4. (GlcN)1 (Ino(acyl)-P)1 => (GlcN)1 (Ino(acyl)-P)1 (Man)1. Dolichyl phosphate D-mannose + G00145 <=> Dolichyl phosphate + G00146 (R05919, EC 2.4.1.-). Catalysed by GPI mannosyltransferase 1 subunit M: PIGM (102375160); GPI mannosyltransferase 1 subunit X: PIGX (102385565).
5. (GlcN)1 (Ino(acyl)-P)1 (Man)1 <=> (GlcN)1 (Ino(acyl)-P)1 (Man)2. G00146 + Dolichyl phosphate D-mannose <=> G13128 + Dolichyl phosphate (R12350, EC 2.4.1.-). Catalysed by GPI mannosyltransferase 2: PIGV (102373207).
6. (GlcN)1 (Ino(acyl)-P)1 (Man)2 <=> (GlcN)1 (Ino(acyl)-P)1 (Man)2 (EtN)1 (P)1. G13128 + Phosphatidylethanolamine <=> G00148 + 1,2-Diacyl-sn-glycerol (R12351, EC 2.7.-.-). Catalysed by GPI ethanolamine phosphate transferase 1: PIGN (102380344).
7. (GlcN)1 (Ino(acyl)-P)1 (Man)2 (EtN)1 (P)1 => (GlcN)1 (Ino(acyl)-P)1 (Man)3 (EtN)1 (P)1. Dolichyl phosphate D-mannose + G00148 <=> Dolichyl phosphate + G00149 (R05922, EC 2.4.1.-). Catalysed by GPI mannosyltransferase 3: PIGB (102385171).
8. (GlcN)1 (Ino(acyl)-P)1 (Man)3 (EtN)1 (P)1 => (GlcN)1 (Ino(acyl)-P)1 (Man)3 (EtN)2 (P)2. Phosphatidylethanolamine + G00149 <=> 1,2-Diacyl-sn-glycerol + G13044 (R08107, EC 2.7.-.-). Catalysed by GPI ethanolamine phosphate transferase 2/3 subunit F: PIGF (102368476); GPI ethanolamine phosphate transferase 3 subunit O: PIGO (102368703).
9. (GlcN)1 (Ino(acyl)-P)1 (Man)3 (EtN)2 (P)2 => (GlcN)1 (Ino(acyl)-P)1 (Man)3 (EtN)3 (P)3. Phosphatidylethanolamine + G13044 <=> 1,2-Diacyl-sn-glycerol + G13152 (R12702, EC 2.7.-.-). Catalysed by GPI ethanolamine phosphate transferase 2/3 subunit F: PIGF; ethanolamine phosphate transferase 2 subunit G: PIGG (102374971).

Reaction sequence 2:
1. C22970 => C22971. C22970 + H2O <=> C22971 + Hexadecanoic acid (R13398, EC 3.-.-.-). Catalysed by GPI inositol-deacylase: PGAP1 (102382493).
2. C22971 => C22963. C22971 + H2O <=> C22963 + Ethanolamine phosphate (R13399, EC 3.1.-.-). Catalysed by ethanolamine phosphate phosphodiesterase: MPPE1 (102368566).
3. C22963 => C22964. C22963 + H2O <=> C22964 + Unsaturated fatty acid (R13394, EC 3.1.1.-). Catalysed by post-GPI attachment to proteins factor 3: PGAP3 (102382063).
4. C22964 => C22965. C22964 + Stearoyl-CoA <=> C22965 + CoA (R13396, EC 2.3.1.-). Catalysed by post-GPI attachment to proteins factor 2: PGAP2 (102376232).

Further reactions:
- (GlcN)1 (Ino-P)1 => 6-(alpha-D-glucosaminyl)-1D-myo-inositol. G00144 + H2O <=> 6-(alpha-D-glucosaminyl)-1D-myo-inositol + Phosphatidate (R06623, EC 3.1.4.50). Catalysed by glycosylphosphatidylinositol phospholipase D: GPLD1 (102375814).
- Dolichyl phosphate D-mannose + (GlcN)1 (Ino(acyl)-P)1 (Man)3 (EtN)1 (P)1 => (GlcN)1 (Ino(acyl)-P)1 (Man)4 (EtN)1 (P)1. Dolichyl phosphate D-mannose + G00149 <=> Dolichyl phosphate + G00140 (R07129, EC 2.4.1.-). Catalysed by GPI mannosyltransferase 4: PIGZ (102372410).
- (GlcN)1 (Ino(acyl)-P)1 (Man)4 (EtN)1 (P)1 + Phosphatidylethanolamine => (GlcN)1 (Ino(acyl)-P)1 (Man)4 (EtN)2 (P)2. Phosphatidylethanolamine + G00140 <=> 1,2-Diacyl-sn-glycerol + G00141 (R05923, EC 2.7.-.-). Catalysed by GPI ethanolamine phosphate transferase 2/3 subunit F: PIGF; GPI ethanolamine phosphate transferase 3 subunit O: PIGO.
- (GlcN)1 (Ino(acyl)-P)1 (Man)4 (EtN)2 (P)2 + Phosphatidylethanolamine => (GlcN)1 (Ino(acyl)-P)1 (Man)4 (EtN)3 (P)3. Phosphatidylethanolamine + G00141 <=> 1,2-Diacyl-sn-glycerol + G00151 (R05924, EC 2.7.-.-). Catalysed by GPI ethanolamine phosphate transferase 2/3 subunit F: PIGF; ethanolamine phosphate transferase 2 subunit G: PIGG.
- C22972 => Hexadecanoic acid + C22966. C22972 + H2O <=> C22966 + Hexadecanoic acid (R12687, EC 3.-.-.-). Catalysed by GPI inositol-deacylase: PGAP1.
- C22966 => C22967. C22966 + H2O <=> C22967 + Unsaturated fatty acid (R13395, EC 3.1.1.-). Catalysed by post-GPI attachment to proteins factor 3: PGAP3.
- (GlcN)1 (Man)3 (EtN)2 (P)2 (protein)1 (Ino-P)1 => (GalNAc)1 (GlcN)1 (Man)3 (EtN)2 (P)2 (protein)1 (Ino-P)1. UDP-N-acetyl-D-galactosamine + G13046 <=> UDP + G13350 (R13390). Catalysed by post-GPI attachment to proteins factor 4: PGAP4 (102388227).
- (GalNAc)1 (GlcN)1 (Man)3 (EtN)2 (P)2 (protein)1 (Ino-P)1 => (Gal)1 (GalNAc)1 (GlcN)1 (Man)3 (EtN)2 (P)2 (protein)1 (Ino-P)1. UDP-D-galactose + G13350 <=> UDP + G13351 (R13391, EC 2.4.1.62). Catalysed by ganglioside galactosyltransferase: B3GALT4 (102386365).

Other genes on the map:
- GPAA1 (102374838): GPI-anchor transamidase subunit GAA1 [K05289]
- PIGK (102369179): GPI-anchor transamidase subunit K [K05290]
- PIGS (102369943): GPI-anchor transamidase subunit S [K05291]
- PIGT (102380561): GPI-anchor transamidase subunit T [K05292]
- PIGU (102378021): GPI-anchor transamidase subunit U [K05293]

Name of this pathway: Glycosylphosphatidylinositol (GPI)-anchor biosynthesis - Alligator sinensis (Chinese alligator)
KEGG pathway asn00563
Class: Metabolism > Glycan biosynthesis and metabolism

Cell surface proteins can be attached to the cell membrane via the glycolipid structure called glycosylphosphatidylinositol (GPI) anchor. Hundreds of GPI-anchored proteins have been identified in many eukaryotes ranging from protozoa and fungi to mammals. All protein-linked GPI anchors share a common core structure, characterized by the substructure Man (a1-4) GlcN (a1-6) myo-inositol-1P-lipid. Biosynthesis of GPI anchors proceeds in three stages: (i) preassembly of a GPI precursor in the ER membrane, (ii) attachment of the GPI to the C-terminus of a newly synthesized protein in the lumen of the ER, and (iii) lipid remodeling and/or carbohydrate side-chain modifications in the ER and the Golgi. Defects of GPI anchor biosynthesis gene result in a genetic disorder, paroxysmal nocturnal hemoglobinuria.

Modules complete in this genome:
- GPI-anchor biosynthesis, core oligosaccharide (M00065)
- GPI-anchor remodeling (M00983)
